Organism: Hymenobacter wooponensis. Proteins placed by automatic annotation (unreviewed entries).

Sub-pathway: D-fructose 6-phosphate from N-acetylneuraminate
Step 5 of 5: glucosamine-6-phosphate deaminase (EC 3.5.99.6). Genes: nagB (EU557_23115, A0A4Z0MEM4)
  alpha-D-glucosamine 6-phosphate + H2O = beta-D-fructose 6-phosphate + NH4(+) [RHEA:12172]

Pathway: N-acetylneuraminate degradation (amino-sugar metabolism) in Hymenobacter wooponensis.
